Hexose metabolism in Flavobacterium cupreum

Class: Carbohydrate metabolism. Proteins placed by automatic annotation (unreviewed entries).

Member: aldose 1-epimerase (EC 5.1.3.3). Genes: D0817_15485 (A0A434A5G9), D0817_09645 (A0A434A8R4), D0817_09610 (A0A434A8U9)
  alpha-D-glucose = beta-D-glucose [RHEA:10264]
